Isopentenyl diphosphate biosynthesis via mevalonate pathway in Leptomonas pyrrhocoris

Class: Isoprenoid biosynthesis. Proteins placed by automatic annotation (unreviewed entries).

Sub-pathway: isopentenyl diphosphate from (R)-mevalonate
Step 1 of 3: mevalonate kinase (EC 2.7.1.36). Genes: ABB37_09516 (A0A0N1J479)
  (R)-mevalonate + ATP = (R)-5-phosphomevalonate + ADP + H(+) [RHEA:17065]

Not placed at a step:
Other members. Genes: ABB37_08726 (A0A0N0DRR8)
